# Cell cycle organisation > DNA replication > elongation > DNA-tracking platform > PCNA sliding clamp loader complex > component RFC4

Organism: Brassica rapa
Source: MapMan bin assignment (PLAZA 5.0)

Genes assigned to this bin (2):
- BraA06t24869Z
- BraA08t34817Z

Identifier: 13.2.3.4.2.4
Parent bin: Cell cycle organisation > DNA replication > elongation > DNA-tracking platform > PCNA sliding clamp loader complex
